Thiamine diphosphate biosynthesis in Ammoniphilus oxalaticus

Class: Cofactor biosynthesis. Proteins placed by automatic annotation (unreviewed entries).

Sub-pathway: 4-methyl-5-(2-phosphoethyl)-thiazole from 5-(2-hydroxyethyl)-4-methylthiazole
Step 1 of 1: hydroxyethylthiazole kinase (EC 2.7.1.50). Genes: thiM (BEP19_04445, A0A419SM37)
  5-(2-hydroxyethyl)-4-methylthiazole + ATP = 4-methyl-5-(2-phosphooxyethyl)-thiazole + ADP + H(+) [RHEA:24212]

Sub-pathway: thiamine phosphate from 4-amino-2-methyl-5-diphosphomethylpyrimidine and 4-methyl-5-(2-phosphoethyl)-thiazole
Step 1 of 1: thiamine phosphate synthase (EC 2.5.1.3). Genes: thiE (BEP19_07980, A0A419SK21)
  2-[(2R,5Z)-2-carboxy-4-methylthiazol-5(2H)-ylidene]ethyl phosphate + 4-amino-2-methyl-5-(diphosphooxymethyl)pyrimidine + 2 H(+) = thiamine phosphate + CO2 + diphosphate [RHEA:47844]
  4-methyl-5-(2-phosphooxyethyl)-thiazole + 4-amino-2-methyl-5-(diphosphooxymethyl)pyrimidine + H(+) = thiamine phosphate + diphosphate [RHEA:22328]
  2-(2-carboxy-4-methylthiazol-5-yl)ethyl phosphate + 4-amino-2-methyl-5-(diphosphooxymethyl)pyrimidine + 2 H(+) = thiamine phosphate + CO2 + diphosphate [RHEA:47848]

Not placed at a step:
Member: tRNA uracil 4-sulfurtransferase (EC 2.8.1.4). Genes: thiI (BEP19_00255, A0A419SRK6)
  [ThiI sulfur-carrier protein]-S-sulfanyl-L-cysteine + a uridine in tRNA + 2 reduced [2Fe-2S]-[ferredoxin] + ATP + H(+) = [ThiI sulfur-carrier protein]-L-cysteine + a 4-thiouridine in tRNA + 2 oxidized [2Fe-2S]-[ferredoxin] + AMP + diphosphate [RHEA:24176]
  [ThiS sulfur-carrier protein]-C-terminal Gly-Gly-AMP + S-sulfanyl-L-cysteinyl-[cysteine desulfurase] + AH2 = [ThiS sulfur-carrier protein]-C-terminal-Gly-aminoethanethioate + L-cysteinyl-[cysteine desulfurase] + A + AMP + 2 H(+) [RHEA:43340]
Member: phosphomethylpyrimidine synthase (EC 4.1.99.17). Genes: thiC (BEP19_08675, A0A419SK85)
  5-amino-1-(5-phospho-beta-D-ribosyl)imidazole + S-adenosyl-L-methionine = 4-amino-2-methyl-5-(phosphooxymethyl)pyrimidine + CO + 5'-deoxyadenosine + formate + L-methionine + 3 H(+) [RHEA:24840]
Member: thiazole synthase (EC 2.8.1.10). Genes: thiG (BEP19_14165, A0A419SEM6)
  [ThiS sulfur-carrier protein]-C-terminal-Gly-aminoethanethioate + 2-iminoacetate + 1-deoxy-D-xylulose 5-phosphate = [ThiS sulfur-carrier protein]-C-terminal Gly-Gly + 2-[(2R,5Z)-2-carboxy-4-methylthiazol-5(2H)-ylidene]ethyl phosphate + 2 H2O + H(+) [RHEA:26297]
Member: aminopyrimidine aminohydrolase (EC 3.5.99.2). Genes: BEP19_14155 (A0A419SEP2)
  4-amino-5-aminomethyl-2-methylpyrimidine + H2O = 4-amino-5-hydroxymethyl-2-methylpyrimidine + NH4(+) [RHEA:31799]
  thiamine + H2O = 5-(2-hydroxyethyl)-4-methylthiazole + 4-amino-5-hydroxymethyl-2-methylpyrimidine + H(+) [RHEA:17509]
